Organism: Physcomitrium patens
Source: MapMan bin assignment (MapMan store resource 542)

Genes assigned to this bin (3):
- pp3c11_26130v3.1
- pp3c2_34270v3.1
- pp3c4_26640v3.1

MapMan bin: Nutrient uptake > transition metal homeostasis > uptake systems > chelation-based strategy > iron-mobilizing coumarin biosynthesis > scopolin-hydrolizing beta-glycosyl hydrolase (BGLU42)
Identifier: 25.4.1.2.2.4
Parent bin: Nutrient uptake > transition metal homeostasis > uptake systems > chelation-based strategy > iron-mobilizing coumarin biosynthesis
